# Peroxisome - Cariama cristata (Red-legged seriema)
KEGG pathway ccri04146
Organism: Cariama cristata (Red-legged seriema) (Eukaryotes > Animals > Birds > Cariamiformes)
Derived from the reference map by orthology, which does not show that the pathway is active here.
Class: Cellular Processes > Transport and catabolism

Interactions and regulation (reference wiring, genes placed by orthology)
- PEX1 is linked to PEX6 (relation type not given).
- PEX6 is linked to PEX26 (relation type not given).
- PEX13 is linked to PEX14 (relation type not given).
- PEX5/PEX5L is linked to PEX14 (relation type not given).

Genes
- PEX16 (104169546): peroxisomal biogenesis factor 16 [K13335]
- PEX3 (104155954): peroxisomal biogenesis factor 3 [K13336]
- ABCD3 (104158946): ATP-binding cassette sub-family D member 3 [K05677; EC 7.6.2.4]
- PEX1 (104154928): peroxisome biogenesis factor 1 [K13338; EC 3.6.4.-]
- PEX6 (104169553): peroxisome biogenesis factor 6 [K13339; EC 3.6.4.-]
- PEX26 (104154976): peroxisome assembly protein 26 [K13340]
- PEX5 (104167133): peroxisomal biogenesis factor 5 [K13342]
- PEX5L (104163418): PEX5-related protein isoform X1 [K13342]
- PEX14 (104155901): peroxisomal membrane protein PEX14 [K13343]
- PEX13 (104157212): LOW QUALITY PROTEIN: peroxisome biogenesis factor 13 [K13344]
- PEX12 (104162259): peroxisome assembly protein 12 [K13345]
- PEX10 (104154509): peroxisome biogenesis factor 10 [K13346; EC 2.3.2.27]
- PEX2 (104161734): peroxisome biogenesis factor 2 [K06664; EC 2.3.2.27, 2.3.2.36]
- PXMP4 (104169200): peroxisomal membrane protein 4 [K13350]
- PEX11A (104167020): peroxisomal membrane protein 11A [K13351]
- PEX11B (104159869): peroxisomal membrane protein 11B [K13352]
- PEX11G (104159938): peroxisomal membrane protein 11C [K13353]
- SLC25A17 (104165560): peroxisomal membrane protein PMP34 [K13354]
- 104160177: LOW QUALITY PROTEIN: 2-hydroxyacyl-CoA lyase 1-like [K12261; EC 4.1.2.63]
- PHYH (104167876): phytanoyl-CoA dioxygenase, peroxisomal [K00477; EC 1.14.11.18]
- 104167878: LOW QUALITY PROTEIN: phytanoyl-CoA dioxygenase, peroxisomal-like [K00477; EC 1.14.11.18]
- ACOX3 (104165837): peroxisomal acyl-coenzyme A oxidase 3 [K00232; EC 1.3.3.6]
- ACOX1 (104160036): LOW QUALITY PROTEIN: peroxisomal acyl-coenzyme A oxidase 1 [K00232; EC 1.3.3.6]
- ACOX2 (104154848): peroxisomal acyl-coenzyme A oxidase 2 [K10214; EC 1.17.99.3]
- 104160382: non-specific lipid-transfer protein [K08764; EC 2.3.1.176]
- EHHADH (104166182): peroxisomal bifunctional enzyme [K07514; EC 4.2.1.17, 1.1.1.35, 5.3.3.8]
- ACAA1 (104168319): 3-ketoacyl-CoA thiolase, peroxisomal [K07513; EC 2.3.1.16]
- DECR2 (104156295): peroxisomal 2,4-dienoyl-CoA reductase [K13237; EC 1.3.1.124]
- ABCD2 (104163189): ATP-binding cassette sub-family D member 2 [K05676; EC 7.6.2.4]
- ABCD4 (104158178): ATP-binding cassette sub-family D member 4 [K05678; EC 7.6.2.8]
- 104169542: very long-chain acyl-CoA synthetase-like [K08746; EC 6.2.1.-, 6.2.1.3]
- SLC27A2 (104160617): very long-chain acyl-CoA synthetase [K08746; EC 6.2.1.-, 6.2.1.3]
- ACSL6 (104161982): long-chain-fatty-acid--CoA ligase 6 isoform X1 [K01897; EC 6.2.1.3]
- ACSL3 (104166024): long-chain-fatty-acid--CoA ligase 3 isoform X1 [K01897; EC 6.2.1.3]
- 104166755: long-chain-fatty-acid--CoA ligase 5-like [K01897; EC 6.2.1.3]
- ACSL4 (104166850): long-chain-fatty-acid--CoA ligase 4 [K01897; EC 6.2.1.3]
- 104164318: long-chain-fatty-acid--CoA ligase 1-like [K01897; EC 6.2.1.3]
- PECR (104154782): peroxisomal trans-2-enoyl-CoA reductase [K07753; EC 1.3.1.38]
- ECI2 (104155986): enoyl-CoA delta isomerase 2, mitochondrial isoform X1 [K13239; EC 5.3.3.8]
- NUDT7 (104156446): peroxisomal coenzyme A diphosphatase NUDT7 [K17879; EC 3.6.1.77]
- NUDT12 (104164165): peroxisomal NADH pyrophosphatase NUDT12 isoform X1 [K03426; EC 3.6.1.22]
- NUDT13 (104160203): nucleoside diphosphate-linked moiety X motif 13 [K03426; EC 3.6.1.22]
- ACOT8 (104155488): acyl-coenzyme A thioesterase 8 [K11992; EC 3.1.2.27]
- CRAT (104163275): carnitine O-acetyltransferase [K00624; EC 2.3.1.7]
- CROT (104164666): LOW QUALITY PROTEIN: peroxisomal carnitine O-octanoyltransferase [K05940; EC 2.3.1.137]
- MLYCD (104157252): malonyl-CoA decarboxylase, mitochondrial [K01578; EC 4.1.1.9]
- GNPAT (104157303): LOW QUALITY PROTEIN: dihydroxyacetone phosphate acyltransferase [K00649; EC 2.3.1.42]
- AGPS (104160730): alkyldihydroxyacetonephosphate synthase, peroxisomal [K00803; EC 2.5.1.26]
- 104158318: fatty acyl-CoA reductase 1-like isoform X1 [K13356; EC 1.2.1.84]
- FAR1 (104164424): fatty acyl-CoA reductase 1 isoform X1 [K13356; EC 1.2.1.84]
- MVK (104155012): mevalonate kinase [K00869; EC 2.7.1.36]
- AGXT (104164664): serine--pyruvate aminotransferase [K00830; EC 2.6.1.44, 2.6.1.45, 2.6.1.51]
- DAO (104167704): D-amino-acid oxidase [K00273; EC 1.4.3.3]
- DDO (104159916): D-aspartate oxidase [K00272; EC 1.4.3.1]
- IDH1 (104155045): isocitrate dehydrogenase [NADP] cytoplasmic [K00031; EC 1.1.1.42]
- PAOX (104163299): peroxisomal N(1)-acetyl-spermine/spermidine oxidase [K00308; EC 1.5.3.13]
- 104154627: 3-hydroxymethyl-3-methylglutaryl-CoA lyase, cytoplasmic-like [K01640; EC 4.1.3.4]
- 104155554: hydroxymethylglutaryl-CoA lyase, mitochondrial [K01640; EC 4.1.3.4]
- HAO2 (104162429): hydroxyacid oxidase 2 [K11517; EC 1.1.3.15]
- HAO1 (104166122): hydroxyacid oxidase 1 [K11517; EC 1.1.3.15]
- CAT (104155218): catalase [K03781; EC 1.11.1.6]
- SOD1 (104158161): superoxide dismutase [Cu-Zn] [K04565; EC 1.15.1.1]
- SOD2 (104158502): superoxide dismutase [Mn], mitochondrial [K04564; EC 1.15.1.1]
- NOS2 (104166875): nitric oxide synthase, inducible [K13241; EC 1.14.13.39]
- 104156469: peroxiredoxin-1 isoform X1 [K13279; EC 1.11.1.24]
- 104165979: glutathione S-transferase kappa 1-like [K13299; EC 2.5.1.18]
- XDH (104165276): xanthine dehydrogenase/oxidase isoform X1 [K00106; EC 1.17.1.4, 1.17.3.2]
